Chorismate biosynthesis in Sphingomonas horti

Class: Metabolic intermediate biosynthesis. Proteins placed by automatic annotation (unreviewed entries).

Sub-pathway: chorismate from D-erythrose 4-phosphate and phosphoenolpyruvate
Step 2 of 7: 3-dehydroquinate synthase (EC 4.2.3.4). Genes: aroB (GON01_09605, A0A6I4J2A9)
  7-phospho-2-dehydro-3-deoxy-D-arabino-heptonate = 3-dehydroquinate + phosphate [RHEA:21968]
Step 3 of 7: 3-dehydroquinate dehydratase (EC 4.2.1.10). Genes: aroQ (GON01_01670, A0A6I4IWV0)
  3-dehydroquinate = 3-dehydroshikimate + H2O [RHEA:21096]
Step 4 of 7: shikimate dehydrogenase (NADP(+)) (EC 1.1.1.25). Genes: aroE (GON01_02995, A0A6I4IXR7)
  shikimate + NADP(+) = 3-dehydroshikimate + NADPH + H(+) [RHEA:17737]
Step 5 of 7: shikimate kinase (EC 2.7.1.71). Genes: aroK (GON01_09610, A0A6I4J0U8)
  shikimate + ATP = 3-phosphoshikimate + ADP + H(+) [RHEA:13121]
Step 6 of 7: 3-phosphoshikimate 1-carboxyvinyltransferase (EC 2.5.1.19). Genes: aroA (GON01_11300, A0A6I4J258)
  3-phosphoshikimate + phosphoenolpyruvate = 5-O-(1-carboxyvinyl)-3-phosphoshikimate + phosphate [RHEA:21256]
Step 7 of 7: chorismate synthase (EC 4.2.3.5). Genes: aroC (GON01_06725, A0A6I4J0G9)
  5-O-(1-carboxyvinyl)-3-phosphoshikimate = chorismate + phosphate [RHEA:21020]
